D-ribose degradation in Corynebacterium phoceense

Class: Carbohydrate metabolism. Proteins placed by automatic annotation (unreviewed entries).

Sub-pathway: D-ribose 5-phosphate from beta-D-ribopyranose
Step 2 of 2: ribokinase (EC 2.7.1.15). Genes: rbsK (EJK80_03435, A0A540R945)
  D-ribose + ATP = D-ribose 5-phosphate + ADP + H(+) [RHEA:13697]
